Galactose metabolism in Crystallibacter crystallopoietes

Class: Carbohydrate metabolism. Proteins placed by automatic annotation (unreviewed entries).

Member: UDP-glucose--hexose-1-phosphate uridylyltransferase (EC 2.7.7.12). Genes: SAMN04489742_0694 (A0A1H1A1C3)
  alpha-D-galactose 1-phosphate + UDP-alpha-D-glucose = alpha-D-glucose 1-phosphate + UDP-alpha-D-galactose [RHEA:13989]
Member: UDP-glucose 4-epimerase (EC 5.1.3.2). Genes: SAMN04489742_3353 (A0A1H1FB45)
  UDP-alpha-D-glucose = UDP-alpha-D-galactose [RHEA:22168]
